# RNA processing > RNA modification > mRNA methylation > adenosine N6-methylation > adenosine N6-methyltransferase complex

Organism: Triticum turgidum
Source: MapMan bin assignment (PLAZA 5.0)

RNA processing > RNA modification > mRNA methylation > adenosine N6-methylation > adenosine N6-methyltransferase complex > component MTA (2):
TRITD6Av1G162620, TRITD6Bv1G148150

RNA processing > RNA modification > mRNA methylation > adenosine N6-methylation > adenosine N6-methyltransferase complex > component MTB (2):
TRITD4Av1G226800 TRITD4Bv1G179980

RNA processing > RNA modification > mRNA methylation > adenosine N6-methylation > adenosine N6-methyltransferase complex > regulatory component FIP37 (2):
TRITD7Bv1G060480, TRITD7Av1G085860

RNA processing > RNA modification > mRNA methylation > adenosine N6-methylation > adenosine N6-methyltransferase complex > regulatory component VIR (2):
TRITD7Av1G180450, TRITD7Bv1G141480

Identifier: 16.5.8.1.1
Parent bin: RNA processing > RNA modification > mRNA methylation > adenosine N6-methylation
Child terms with annotated genes: RNA processing > RNA modification > mRNA methylation > adenosine N6-methylation > adenosine N6-methyltransferase complex > component MTA (2); RNA processing > RNA modification > mRNA methylation > adenosine N6-methylation > adenosine N6-methyltransferase complex > component MTB (2); RNA processing > RNA modification > mRNA methylation > adenosine N6-methylation > adenosine N6-methyltransferase complex > regulatory component FIP37 (2); RNA processing > RNA modification > mRNA methylation > adenosine N6-methylation > adenosine N6-methyltransferase complex > regulatory component VIR (2)
